# Vitamin digestion and absorption - Gossypium arboreum (tree cotton)
KEGG pathway gab04977
Organism: Gossypium arboreum (tree cotton) (Eukaryotes > Plants > Eudicots > Mallow family)
Projected from a reference pathway through KEGG orthologs, so not all of it need apply to this organism.
Class: Organismal Systems > Digestive system

## Genes
  108457393: LMBR1 domain-containing protein 1 [K14617]
